One carbon pool by folate - Shouchella hunanensis
KEGG pathway shua00670
Organism: Shouchella hunanensis (Prokaryotes > Bacteria > Bacilli > Shouchella)
Derived from the reference map by orthology, which does not show that the pathway is active here.
Class: Metabolism > Metabolism of cofactors and vitamins

Betaine biosynthesis, choline => betaine (module M00555, complete in this genome)
1. Choline => Betaine aldehyde. Choline + NAD+ <=> Betaine aldehyde + NADH + H+ (R08557, EC 1.1.1.1). Catalysed by choline dehydrogenase: PQ477_13340. Alternatively: Choline + NADP+ <=> Betaine aldehyde + NADPH + H+ (R08558, EC 1.1.1.1). Catalysed by choline dehydrogenase: PQ477_13340.
2. Betaine aldehyde => Betaine. Betaine aldehyde + NAD+ + H2O <=> Betaine + NADH + 2 H+ (R02565, EC 1.2.1.8). Catalysed by betaine-aldehyde dehydrogenase: betB (PQ477_13345). Alternatively: Betaine aldehyde + NADP+ + H2O <=> Betaine + NADPH + 2 H+ (R02566, EC 1.2.1.8). Catalysed by betaine-aldehyde dehydrogenase: betB.

C1-unit interconversion, prokaryotes (module M00140, partly present)
1. Tetrahydrofolate <=> 5,10-Methylenetetrahydrofolate. 5,10-Methylenetetrahydrofolate + Glycine + H2O <=> Tetrahydrofolate + L-Serine (R00945, EC 2.1.2.1). Catalysed by glycine hydroxymethyltransferase: PQ477_06255.
2. 5,10-Methylenetetrahydrofolate <=> 5,10-Methenyltetrahydrofolate. 5,10-Methylenetetrahydrofolate + NADP+ <=> 5,10-Methenyltetrahydrofolate + NADPH (R01220, EC 1.5.1.5). Catalysed by methylenetetrahydrofolate dehydrogenase (NADP+) / methenyltetrahydrofolate cyclohydrolase: PQ477_12740.
3. 5,10-Methenyltetrahydrofolate <=> 10-Formyltetrahydrofolate. 5,10-Methenyltetrahydrofolate + H2O <=> 10-Formyltetrahydrofolate + H+ (R01655, EC 3.5.4.9). Catalysed by methylenetetrahydrofolate dehydrogenase (NADP+) / methenyltetrahydrofolate cyclohydrolase: PQ477_12740.
4. 10-Formyltetrahydrofolate <=> Tetrahydrofolate. Reaction R00943. No gene is listed for this step.

Further reactions
* L-Cystathionine => L-Cysteine. L-Cystathionine + H2O <=> L-Cysteine + Ammonia + 2-Oxobutanoate (R01001, EC 4.4.1.1). Catalysed by cystathionine gamma-lyase / homocysteine desulfhydrase: PQ477_17365.
* L-Methionine => S-Adenosyl-L-methionine. Orthophosphate + Diphosphate + S-Adenosyl-L-methionine <=> ATP + L-Methionine + H2O (R00177, EC 2.5.1.6). Catalysed by S-adenosylmethionine synthetase: metK (PQ477_02020).
* 5-Methyltetrahydrofolate <=> Tetrahydrofolate. 5-Methyltetrahydrofolate + L-Homocysteine <=> Tetrahydrofolate + L-Methionine (R00946, EC 2.1.1.13). Catalysed by 5-methyltetrahydrofolate--homocysteine methyltransferase: metH (PQ477_19135); methionine synthase / methylenetetrahydrofolate reductase (NADH): PQ477_19140.
* Tetrahydrofolate <=> 5,10-Methylenetetrahydrofolate. [Protein]-S8-aminomethyldihydrolipoyllysine + Tetrahydrofolate <=> Dihydrolipoylprotein + 5,10-Methylenetetrahydrofolate + Ammonia (R04125, EC 2.1.2.10). Catalysed by glycine cleavage system T protein (aminomethyltransferase): gcvT (PQ477_00405).
* 5,10-Methylenetetrahydrofolate <=> Dihydrofolate. dUMP + 5,10-Methylenetetrahydrofolate <=> Dihydrofolate + dTMP (R02101, EC 2.1.1.45). Catalysed by thymidylate synthase: PQ477_02460, PQ477_10740.
* Dihydrofolate <=> Tetrahydrofolate. Tetrahydrofolate + NAD+ <=> Dihydrofolate + NADH + H+ (R00936, EC 1.5.1.3). Catalysed by dihydrofolate reductase: PQ477_02455.
* Dihydrofolate <=> Tetrahydrofolate. Tetrahydrofolate + NADP+ <=> Dihydrofolate + NADPH + H+ (R00939, EC 1.5.1.3). Catalysed by dihydrofolate reductase: PQ477_02455.
* 5,10-Methylenetetrahydrofolate => 5-Methyltetrahydrofolate. 5-Methyltetrahydrofolate + NAD+ <=> 5,10-Methylenetetrahydrofolate + NADH + H+ (R07168, EC 1.5.1.54). Catalysed by methionine synthase / methylenetetrahydrofolate reductase (NADH): PQ477_19140.
* 5,10-Methenyltetrahydrofolate => Folinic acid. Folinic acid <=> 5,10-Methenyltetrahydrofolate + H2O (R02300, EC 2.1.2.10). Catalysed by glycine cleavage system T protein (aminomethyltransferase): gcvT.
* Folinic acid => 5,10-Methenyltetrahydrofolate. ATP + Folinic acid + H+ <=> ADP + Orthophosphate + 5,10-Methenyltetrahydrofolate (R02301, EC 6.3.3.2). Catalysed by 5-formyltetrahydrofolate cyclo-ligase: PQ477_16495, PQ477_17390.
* 5,10-Methenyltetrahydrofolate => Tetrahydrofolate. 5'-Phosphoribosylglycinamide + 5,10-Methenyltetrahydrofolate + H2O <=> 5'-Phosphoribosyl-N-formylglycinamide + Tetrahydrofolate (R04326, EC 2.1.2.2). Catalysed by phosphoribosylglycinamide formyltransferase 1: purN (PQ477_13500).
* 10-Formyltetrahydrofolate => Tetrahydrofolate. 10-Formyltetrahydrofolate + H2O <=> Formate + Tetrahydrofolate (R00944, EC 3.5.1.10). Catalysed by formyltetrahydrofolate deformylase: purU (PQ477_01915).
* 10-Formyltetrahydrofolate <=> Tetrahydrofolate. 10-Formyltetrahydrofolate + 5'-Phosphoribosylglycinamide <=> Tetrahydrofolate + 5'-Phosphoribosyl-N-formylglycinamide (R04325, EC 2.1.2.2). Catalysed by phosphoribosylglycinamide formyltransferase 1: purN.
* 10-Formyltetrahydrofolate <=> Tetrahydrofolate. 10-Formyltetrahydrofolate + 1-(5'-Phosphoribosyl)-5-amino-4-imidazolecarboxamide <=> Tetrahydrofolate + 1-(5'-Phosphoribosyl)-5-formamido-4-imidazolecarboxamide (R04560, EC 2.1.2.3). Catalysed by phosphoribosylaminoimidazolecarboxamide formyltransferase / IMP cyclohydrolase: purH (PQ477_13505).
* L-Homocysteine => L-Methionine. S-Methyl-L-methionine + L-Homocysteine <=> 2 L-Methionine (R11063, EC 2.1.1.10). Catalysed by homocysteine S-methyltransferase: mmuM (PQ477_07390).
* Folate => Tetrahydrofolate. Tetrahydrofolate + 2 NAD+ <=> Folate + 2 NADH + 2 H+ (R00937, EC 1.5.1.3). Catalysed by dihydrofolate reductase: PQ477_02455.
* Folate => Tetrahydrofolate. Tetrahydrofolate + 2 NADP+ <=> Folate + 2 NADPH + 2 H+ (R00940, EC 1.5.1.3). Catalysed by dihydrofolate reductase: PQ477_02455.
* Folate <=> Dihydrofolate. Dihydrofolate + NAD+ <=> Folate + NADH + H+ (R02235, EC 1.5.1.3). Catalysed by dihydrofolate reductase: PQ477_02455.
* Folate <=> Dihydrofolate. Dihydrofolate + NADP+ <=> Folate + NADPH + H+ (R02236, EC 1.5.1.3). Catalysed by dihydrofolate reductase: PQ477_02455.

Other genes on the map
* gcvPA (PQ477_00400): aminomethyl-transferring glycine dehydrogenase subunit GcvPA [K00282; EC 1.4.4.2]
* gcvPB (PQ477_00395): aminomethyl-transferring glycine dehydrogenase subunit GcvPB [K00283; EC 1.4.4.2]
* lpdA (PQ477_00035): dihydrolipoyl dehydrogenase [K00382; EC 1.8.1.4]
* lpdA (PQ477_00195): dihydrolipoyl dehydrogenase [K00382; EC 1.8.1.4]
* PQ477_12615: NAD(P)/FAD-dependent oxidoreductase [K00382; EC 1.8.1.4]
* gcvH (PQ477_02555): glycine cleavage system protein GcvH [K02437]

Modules complete in this genome
* Tetrahydrofolate biosynthesis, GTP => THF (M00126)
* Betaine biosynthesis, choline => betaine (M00555)
* Glycine cleavage system (M00621)
